Organism: Sesamum indicum. Proteins placed by automatic annotation (unreviewed entries).

Member: deoxyhypusine monooxygenase (EC 1.14.99.29). Genes: LOC105163395 (A0A6I9T753)
  [eIF5A protein]-deoxyhypusine + AH2 + O2 = [eIF5A protein]-hypusine + A + H2O [RHEA:14101]

Pathway: eIF5A hypusination (protein modification) in Sesamum indicum.
